A KEGG organism pathway
Organism: Kytococcus sedentarius (Prokaryotes > Bacteria > Actinomycetota > Kytococcus)
Genes are placed on KEGG's reference pathway by orthology. The organism may not use every step.
Only part of this genome's gene assignments is listed here.

Reactions
Dolichyl phosphate D-mannose + [Protein]-L-serine => (Man)1 (Ser/Thr)1. Dolichyl phosphate D-mannose + [Protein]-L-serine <=> Dolichyl phosphate + G13027 (R07620, EC 2.4.1.109). Catalysed by dolichyl-phosphate-mannose-protein mannosyltransferase: Ksed_23350.

The pathway described above: Mannose type O-glycan biosynthesis - Kytococcus sedentarius
KEGG pathway kse00515
Class: Metabolism > Glycan biosynthesis and metabolism
